Secondary bile acid biosynthesis - Tateyamaria omphalii
KEGG pathway tom00121
Organism: Tateyamaria omphalii (Prokaryotes > Bacteria > Alphaproteobacteria > Tateyamaria)
The steps and any description are KEGG's general ones. This genome's genes are matched to them by orthology.
Class: Metabolism > Lipid metabolism

Genes:
* BWR18_14185: oxidoreductase [K00076; EC 1.1.1.159]
